Organism: Brassica oleracea var. capitata
Source: Boleracea_capitataCyc enzyme list, placed on PMN pathways by enzyme name (computationally predicted pathway/genome database)

Reactions in order:
1. L-glutamine + 2-oxoglutarate + NADH + H+ => 2 L-glutamate + NAD+ (EC 1.4.1.14)
   enzyme: glutamate synthase, encoded by Bol027988

Genes (1): Bol027988

Pathway name: L-glutamate biosynthesis IV

Identifier: GLUGLNSYN-PWY
Synonyms: L-glutamate biosynthesis from L-glutamine
Pathway class: L-glutamate Biosynthesis
Part of: ammonia assimilation cycle I
Linked pathways: L-glutamine -> L-glutamine biosynthesis I
Evidence in the reference record: author statement, computational

Summary (from the reference record of this pathway):
Glutamate synthase (glutamine-oxoglutarate aminotransferase, GOGAT) is an important enzyme involved in ammonia (nitrogen) assimilation. Arabidopsis, like many other plants, has both NADH-dependent and Ferredoxin-dependent GOGAT (Fd-GOGAT). The ferredoxin-dependent GOGAT is the predominant form found in Arabidopsis (glutamate biosynthesis V).
